# Aminobenzoate degradation - Lacticaseibacillus casei 12A
KEGG pathway lcx00627
Organism: Lacticaseibacillus casei 12A (Prokaryotes > Bacteria > Bacilli > Lacticaseibacillus)
Genes are placed on KEGG's reference pathway by orthology. The organism may not use every step.
Class: Metabolism > Xenobiotics biodegradation and metabolism

[Reactions]
* Benzoyl phosphate => Benzoate. Benzoyl phosphate + H2O <=> Benzoate + Orthophosphate (R01421, EC 3.6.1.7). Catalysed by acylphosphatase: LCA12A_1206.
* Benzamide => Benzoate. Benzamide + H2O <=> Benzoate + Ammonia (R05590, EC 3.5.1.4). Catalysed by amidase: LCA12A_1802.
